A KEGG organism pathway
Organism: Babesia bigemina (Eukaryotes > Protists > Alveolates > Apicomplexans)
Projected from a reference pathway through KEGG orthologs, so not all of it need apply to this organism.
Only part of this genome's gene assignments is listed here.

## Reactions
Octanoyl-[acp] => [Lipoyl-carrier protein E2]-N6-octanoyl-L-lysine. Octanoyl-[acp] + Lipoyl-carrier protein E2 <=> [Lipoyl-carrier protein E2]-N6-octanoyl-L-lysine + Acyl-carrier protein (R12427, EC 2.3.1.181). Catalysed by lipoyl-AMP:Nepsilon-lysine lipoyltransferase / lipoyl(octanoyl) transferase: BBBOND_0206570.
Enzyme N6-(dihydrolipoyl)lysine <=> Enzyme N6-(lipoyl)lysine. Enzyme N6-(dihydrolipoyl)lysine + NAD+ <=> Enzyme N6-(lipoyl)lysine + NADH + H+ (R07618, EC 1.8.1.4). Catalysed by dihydrolipoyl dehydrogenase: BBBOND_0401000.
Dihydrolipoylprotein <=> Lipoylprotein. Dihydrolipoylprotein + NAD+ <=> Lipoylprotein + NADH + H+ (R03815, EC 1.8.1.4). Catalysed by dihydrolipoyl dehydrogenase: BBBOND_0401000.
Links Enzyme N6-(dihydrolipoyl)lysine + 2-Methylpropanoyl-CoA and [Dihydrolipoyllysine-residue (2-methylpropanoyl)transferase] S-(2-methylpropanoyl)dihydrolipoyllysine. 2-Methylpropanoyl-CoA + Enzyme N6-(dihydrolipoyl)lysine <=> CoA + [Dihydrolipoyllysine-residue (2-methylpropanoyl)transferase] S-(2-methylpropanoyl)dihydrolipoyllysine (R02662, EC 2.3.1.168). Catalysed by 2-oxoisovalerate dehydrogenase E2 component (dihydrolipoyl transacylase): BBBOND_0201230.
Links Enzyme N6-(dihydrolipoyl)lysine + (S)-2-Methylbutanoyl-CoA and [Dihydrolipoyllysine-residue (2-methylpropanoyl)transferase] S-(2-methylbutanoyl)dihydrolipoyllysine. (S)-2-Methylbutanoyl-CoA + Enzyme N6-(dihydrolipoyl)lysine <=> CoA + [Dihydrolipoyllysine-residue (2-methylpropanoyl)transferase] S-(2-methylbutanoyl)dihydrolipoyllysine (R03174, EC 2.3.1.168). Catalysed by 2-oxoisovalerate dehydrogenase E2 component (dihydrolipoyl transacylase): BBBOND_0201230.
Links Enzyme N6-(dihydrolipoyl)lysine + 3-Methylbutanoyl-CoA and [Dihydrolipoyllysine-residue (2-methylpropanoyl)transferase] S-(3-methylbutanoyl)dihydrolipoyllysine. 3-Methylbutanoyl-CoA + Enzyme N6-(dihydrolipoyl)lysine <=> CoA + [Dihydrolipoyllysine-residue (2-methylpropanoyl)transferase] S-(3-methylbutanoyl)dihydrolipoyllysine (R04097, EC 2.3.1.168). Catalysed by 2-oxoisovalerate dehydrogenase E2 component (dihydrolipoyl transacylase): BBBOND_0201230.
2-Oxoglutarate + Thiamin diphosphate => 3-Carboxy-1-hydroxypropyl-ThPP. 2-Oxoglutarate + Thiamin diphosphate <=> 3-Carboxy-1-hydroxypropyl-ThPP + CO2 (R00621, EC 1.2.4.2). Catalysed by 2-oxoglutarate dehydrogenase E1 component: BBBOND_0206910.
3-Carboxy-1-hydroxypropyl-ThPP + Enzyme N6-(lipoyl)lysine <=> [Dihydrolipoyllysine-residue succinyltransferase] S-succinyldihydrolipoyllysine + Thiamin diphosphate (R03316, EC 1.2.4.2). Catalysed by 2-oxoglutarate dehydrogenase E1 component: BBBOND_0206910.
Links Thiamin diphosphate + 3-Methyl-2-oxobutanoic acid and 2-Methyl-1-hydroxypropyl-ThPP. 3-Methyl-2-oxobutanoic acid + Thiamin diphosphate <=> 2-Methyl-1-hydroxypropyl-ThPP + CO2 (R07599, EC 1.2.4.4). Catalysed by 2-oxoisovalerate dehydrogenase E1 component subunit alpha: BBBOND_0305740; 2-oxoisovalerate dehydrogenase E1 component subunit beta: BBBOND_0105560.
Links 2-Methyl-1-hydroxypropyl-ThPP + Enzyme N6-(lipoyl)lysine and Thiamin diphosphate + [Dihydrolipoyllysine-residue (2-methylpropanoyl)transferase] S-(2-methylpropanoyl)dihydrolipoyllysine. 2-Methyl-1-hydroxypropyl-ThPP + Enzyme N6-(lipoyl)lysine <=> [Dihydrolipoyllysine-residue (2-methylpropanoyl)transferase] S-(2-methylpropanoyl)dihydrolipoyllysine + Thiamin diphosphate (R07600, EC 1.2.4.4). Catalysed by 2-oxoisovalerate dehydrogenase E1 component subunit alpha: BBBOND_0305740; 2-oxoisovalerate dehydrogenase E1 component subunit beta: BBBOND_0105560.
Links Thiamin diphosphate + 4-Methyl-2-oxopentanoate and 3-Methyl-1-hydroxybutyl-ThPP. 4-Methyl-2-oxopentanoate + Thiamin diphosphate <=> 3-Methyl-1-hydroxybutyl-ThPP + CO2 (R07601, EC 1.2.4.4). Catalysed by 2-oxoisovalerate dehydrogenase E1 component subunit alpha: BBBOND_0305740; 2-oxoisovalerate dehydrogenase E1 component subunit beta: BBBOND_0105560.
Links 3-Methyl-1-hydroxybutyl-ThPP + Enzyme N6-(lipoyl)lysine and Thiamin diphosphate + [Dihydrolipoyllysine-residue (2-methylpropanoyl)transferase] S-(3-methylbutanoyl)dihydrolipoyllysine. 3-Methyl-1-hydroxybutyl-ThPP + Enzyme N6-(lipoyl)lysine <=> [Dihydrolipoyllysine-residue (2-methylpropanoyl)transferase] S-(3-methylbutanoyl)dihydrolipoyllysine + Thiamin diphosphate (R07602, EC 1.2.4.4). Catalysed by 2-oxoisovalerate dehydrogenase E1 component subunit alpha: BBBOND_0305740; 2-oxoisovalerate dehydrogenase E1 component subunit beta: BBBOND_0105560.
Links Thiamin diphosphate + (S)-3-Methyl-2-oxopentanoic acid and 2-Methyl-1-hydroxybutyl-ThPP. (S)-3-Methyl-2-oxopentanoic acid + Thiamin diphosphate <=> 2-Methyl-1-hydroxybutyl-ThPP + CO2 (R07603, EC 1.2.4.4). Catalysed by 2-oxoisovalerate dehydrogenase E1 component subunit alpha: BBBOND_0305740; 2-oxoisovalerate dehydrogenase E1 component subunit beta: BBBOND_0105560.
Links 2-Methyl-1-hydroxybutyl-ThPP + Enzyme N6-(lipoyl)lysine and Thiamin diphosphate + [Dihydrolipoyllysine-residue (2-methylpropanoyl)transferase] S-(2-methylbutanoyl)dihydrolipoyllysine. 2-Methyl-1-hydroxybutyl-ThPP + Enzyme N6-(lipoyl)lysine <=> [Dihydrolipoyllysine-residue (2-methylpropanoyl)transferase] S-(2-methylbutanoyl)dihydrolipoyllysine + Thiamin diphosphate (R07604, EC 1.2.4.4). Catalysed by 2-oxoisovalerate dehydrogenase E1 component subunit alpha: BBBOND_0305740; 2-oxoisovalerate dehydrogenase E1 component subunit beta: BBBOND_0105560.
[Dihydrolipoyllysine-residue succinyltransferase] S-glutaryldihydrolipoyllysine => Enzyme N6-(dihydrolipoyl)lysine + Glutaryl-CoA. Glutaryl-CoA + Enzyme N6-(dihydrolipoyl)lysine <=> CoA + [Dihydrolipoyllysine-residue succinyltransferase] S-glutaryldihydrolipoyllysine (R02571, EC 2.3.1.61). Catalysed by 2-oxoglutarate dehydrogenase E2 component (dihydrolipoamide succinyltransferase): BBBOND_0210130.
[Dihydrolipoyllysine-residue succinyltransferase] S-succinyldihydrolipoyllysine => Succinyl-CoA + Enzyme N6-(dihydrolipoyl)lysine. Succinyl-CoA + Enzyme N6-(dihydrolipoyl)lysine <=> CoA + [Dihydrolipoyllysine-residue succinyltransferase] S-succinyldihydrolipoyllysine (R02570, EC 2.3.1.61). Catalysed by 2-oxoglutarate dehydrogenase E2 component (dihydrolipoamide succinyltransferase): BBBOND_0210130.
(R)-Lipoate => Lipoyl-AMP. ATP + (R)-Lipoate <=> Diphosphate + Lipoyl-AMP (R07770, EC 6.3.1.20). Catalysed by lipoate---protein ligase: BBBOND_0401760.
Octanoic acid => [Lipoyl-carrier protein E2]-N6-octanoyl-L-lysine. ATP + Octanoic acid + Lipoyl-carrier protein E2 <=> [Lipoyl-carrier protein E2]-N6-octanoyl-L-lysine + AMP + Diphosphate (R12429, EC 6.3.1.20). Catalysed by lipoate---protein ligase: BBBOND_0401760.
(R)-Lipoate => Lipoylprotein. ATP + (R)-Lipoate + Glycine cleavage system H <=> Lipoylprotein + AMP + Diphosphate (R12433, EC 6.3.1.20). Catalysed by lipoate---protein ligase: BBBOND_0401760.
Dihydrolipoate => Dihydrolipoyl-AMP. ATP + Dihydrolipoate <=> Dihydrolipoyl-AMP + Diphosphate (R12434). Catalysed by lipoate---protein ligase: BBBOND_0401760.
Dihydrolipoyl-AMP => Enzyme N6-(lipoyl)lysine. Dihydrolipoyl-AMP + Lipoyl-carrier protein E2 <=> Enzyme N6-(lipoyl)lysine + AMP + 2 H+ (R12435). Catalysed by lipoyl-AMP:Nepsilon-lysine lipoyltransferase / lipoyl(octanoyl) transferase: BBBOND_0206570.
(R)-Lipoate => Enzyme N6-(lipoyl)lysine. ATP + (R)-Lipoate + Lipoyl-carrier protein E2 <=> Enzyme N6-(lipoyl)lysine + AMP + Diphosphate (R12449, EC 6.3.1.20). Catalysed by lipoate---protein ligase: BBBOND_0401760.

The pathway described above: Lipoic acid metabolism - Babesia bigemina
KEGG pathway bbig00785
Class: Metabolism > Metabolism of cofactors and vitamins
